Starch and sucrose metabolism - Brevibacillus sedimenti
KEGG pathway ased00500
Organism: Brevibacillus sedimenti (Prokaryotes > Bacteria > Bacilli > Brevibacillus)
The steps and any description are KEGG's general ones. This genome's genes are matched to them by orthology.
Only part of this genome's gene assignments is listed here.
Class: Metabolism > Carbohydrate metabolism

Reactions
D-Glucose 1-phosphate <=> D-Glucose 6-phosphate (R08639, EC 5.4.2.2). Catalysed by phosphoglucomutase: IRT44_01715; phosphomannomutase / phosphoglucomutase: IRT44_09410.
D-Glucose => D-Glucose 6-phosphate. ATP + D-Glucose <=> ADP + D-Glucose 6-phosphate (R00299, EC 2.7.1.2). Catalysed by glucokinase: IRT44_08155.
D-Glucose 6-phosphate <=> D-Fructose 6-phosphate (R00771, EC 5.3.1.9). Catalysed by glucose-6-phosphate isomerase: IRT44_08615.
alpha,alpha'-Trehalose 6-phosphate => D-Glucose + D-Glucose 6-phosphate. H2O + alpha,alpha'-Trehalose 6-phosphate <=> D-Glucose + D-Glucose 6-phosphate (R00837, EC 3.2.1.93). Catalysed by trehalose-6-phosphate hydrolase: treC (IRT44_06880).
alpha,alpha-Trehalose => alpha,alpha'-Trehalose 6-phosphate. alpha,alpha-Trehalose + Protein N(pi)-phospho-L-histidine <=> alpha,alpha'-Trehalose 6-phosphate + Protein histidine (R02780, EC 2.7.1.201). Catalysed by sugar PTS system EIIA component: IRT44_05430; trehalose PTS system EIIBC or EIIBCA component: treP (IRT44_06875).
Maltose => Maltose 6'-phosphate. Protein N(pi)-phospho-L-histidine + Maltose <=> Protein histidine + Maltose 6'-phosphate (R04111, EC 2.7.1.208). Catalysed by sugar PTS system EIIA component: IRT44_05430.
Sucrose => D-Glucose + D-Fructose. Sucrose + H2O <=> D-Fructose + D-Glucose (R00801, EC 3.2.1.26). Catalysed by beta-fructofuranosidase: IRT44_17055.
D-Fructose => D-Fructose 6-phosphate. ATP + D-Fructose <=> ADP + D-Fructose 6-phosphate (R00760, EC 2.7.1.4). Catalysed by fructokinase: IRT44_17050.
Sucrose => Sucrose 6-phosphate. Sucrose + Protein N(pi)-phospho-L-histidine <=> Sucrose 6-phosphate + Protein histidine (R00811, EC 2.7.1.211). Catalysed by sucrose PTS system EIIBCA or EIIBC component: IRT44_17060.
Sucrose 6-phosphate => D-Fructose + D-Glucose 6-phosphate. Sucrose 6-phosphate + H2O <=> D-Fructose + D-Glucose 6-phosphate (R03921, EC 3.2.1.26). Catalysed by beta-fructofuranosidase: IRT44_17055.
